Pyridoxal 5'-phosphate salvage in Novosphingobium silvae

Class: Cofactor metabolism. Proteins placed by automatic annotation (unreviewed entries).

Sub-pathway: pyridoxal 5'-phosphate from pyridoxine 5'-phosphate
Step 1 of 1: pyridoxal 5'-phosphate synthase (EC 1.4.3.5). Genes: pdxH (GR702_02675, A0A7X4K594)
  pyridoxine 5'-phosphate + O2 = pyridoxal 5'-phosphate + H2O2 [RHEA:15149]
  pyridoxamine 5'-phosphate + O2 + H2O = pyridoxal 5'-phosphate + H2O2 + NH4(+) [RHEA:15817]
